Ligases: forming carbon-oxygen bonds (EC 6.1) in the metabolic network rhea_RAT of Rattus norvegicus (Rat)

- tyrosine--tRNA ligase: tRNA(Tyr) + ATP + L-tyrosine <=> diphosphate + AMP + L-Tyrosyl-tRNA(Tyr) [generic compartment 1]. Genes: Yars1 or Yars2. EC 6.1.1.1
- valine--tRNA ligase: tRNA(Val) + L-valine + ATP <=> diphosphate + AMP + L-Valyl-tRNA(Val) [generic compartment 1]. Genes: Vars1 or Vars2. EC 6.1.1.9
- serine--tRNA ligase: tRNA(Ser) + ATP + L-serine <=> L-seryl-tRNA(Ser) + diphosphate + AMP [generic compartment 1]. Genes: Sars1. EC 6.1.1.11
- alanine--tRNA ligase: tRNA(Ala) + L-alanine + ATP <=> diphosphate + AMP + L-Alanyl-tRNA(Ala) [generic compartment 1]. Genes: Aars1 or Aars2. EC 6.1.1.7
- proline--tRNA ligase: tRNA(Pro) + L-proline + ATP <=> diphosphate + AMP + L-Prolyl-tRNA(Pro) [generic compartment 1]. Genes: Pars2. EC 6.1.1.15
- glycine--tRNA ligase: tRNA(Gly) + ATP + glycine <=> diphosphate + AMP + Glycyl-tRNA(Gly) [generic compartment 1]. Genes: Gars1. EC 6.1.1.14
- phenylalanine--tRNA ligase: tRNA(Phe) + ATP + L-phenylalanine <=> diphosphate + AMP + L-Phenylalanyl-tRNA(Phe) [generic compartment 1]. Genes: Farsa or Fars2. EC 6.1.1.20
- aspartate--tRNA ligase: tRNA(Asp) + L-aspartate + ATP <=> diphosphate + AMP + L-Aspartyl-tRNA(Asp) [generic compartment 1]. Genes: Dars1 or Dars2. EC 6.1.1.12
- glutamine--tRNA ligase: tRNA(Gln) + ATP + L-glutamine <=> diphosphate + AMP + L-Glutaminyl-tRNA(Gln) [generic compartment 1]. Genes: Qars1. EC 6.1.1.18
- arginine--tRNA ligase: tRNA(Arg) + ATP + L-arginine <=> diphosphate + AMP + L-Arginyl-tRNA(Arg) [generic compartment 1]. Genes: Rars1. EC 6.1.1.19
- lysine--tRNA ligase: L-lysyl-tRNA(Lys) + diphosphate + AMP <=> tRNA(Lys) + L-lysine + ATP [generic compartment 1]. Genes: Kars1. EC 6.1.1.6
- tryptophan--tRNA ligase: tRNA(Trp) + L-tryptophan + ATP <=> diphosphate + AMP + L-Tryptophanyl-tRNA(Trp) [generic compartment 1]. Genes: Wars1. EC 6.1.1.2
- threonine--tRNA ligase: tRNA(Thr) + ATP + L-threonine <=> diphosphate + AMP + L-Threonyl-tRNA(Thr) [generic compartment 1]. Genes: Tars1 or Tars2. EC 6.1.1.3
- serine--tRNA ligase: tRNA(Sec) + ATP + L-serine <=> L-seryl-tRNA(Sec) + diphosphate + AMP [generic compartment 1]. Genes: Sars1. EC 6.1.1.11
